Molybdopterin biosynthesis in Siphonobacter aquaeclarae

Class: Cofactor biosynthesis. Proteins placed by automatic annotation (unreviewed entries).

Member: molybdopterin molybdotransferase (EC 2.10.1.1). Genes: SAMN04488090_3493 (A0A1G9TBI2)
  adenylyl-molybdopterin + molybdate = Mo-molybdopterin + AMP + H(+) [RHEA:35047]
Member: GTP 3',8-cyclase (EC 4.1.99.22). Genes: SAMN04488090_4311 (A0A1G9WAK7)
  GTP + AH2 + S-adenosyl-L-methionine = (8S)-3',8-cyclo-7,8-dihydroguanosine 5'-triphosphate + 5'-deoxyadenosine + L-methionine + A + H(+) [RHEA:49576]
Member: cyclic pyranopterin monophosphate synthase (EC 4.6.1.17). Genes: SAMN04488090_3496 (A0A1G9TBI3)
  (8S)-3',8-cyclo-7,8-dihydroguanosine 5'-triphosphate = cyclic pyranopterin phosphate + diphosphate [RHEA:49580]
Other members. Genes: SAMN04488090_4312 (A0A1G9WBB9)
